Menaquinone biosynthesis in Micrococcus flavus

Class: Quinol/quinone metabolism. Proteins placed by automatic annotation (unreviewed entries).

Sub-pathway: menaquinol from 1,4-dihydroxy-2-naphthoate
Step 1 of 2: 1,4-dihydroxy-2-naphthoate polyprenyltransferase (EC 2.5.1.74). Genes: menA (BJ976_000419, A0A4Y8X354)
  an all-trans-polyprenyl diphosphate + 1,4-dihydroxy-2-naphthoate + H(+) = a 2-demethylmenaquinol + CO2 + diphosphate [RHEA:26478]
Step 2 of 2: demethylmenaquinone methyltransferase (EC 2.1.1.163). Genes: menG (BJ976_000009, A0A7W7PA54)
  a 2-demethylmenaquinol + S-adenosyl-L-methionine = a menaquinol + S-adenosyl-L-homocysteine + H(+) [RHEA:42640]

Not placed at a step:
Member: o-succinylbenzoate synthase (EC 4.2.1.113). Genes: menC (BJ976_000437, A0A4Y8X3F6)
  (1R,6R)-6-hydroxy-2-succinyl-cyclohexa-2,4-diene-1-carboxylate = 2-succinylbenzoate + H2O [RHEA:10196]
Member: 2-succinyl-5-enolpyruvyl-6-hydroxy-3-cyclohexene-1-carboxylic-acid synthase (EC 2.2.1.9). Genes: menD (BJ976_000440, A0A4Y8X3H7)
  isochorismate + 2-oxoglutarate + H(+) = 5-enolpyruvoyl-6-hydroxy-2-succinyl-cyclohex-3-ene-1-carboxylate + CO2 [RHEA:25593]
Member: 1,4-dihydroxy-2-naphthoyl-CoA synthase (EC 4.1.3.36). Genes: menB (BJ976_000422, A0A4Y8X216)
  2-succinylbenzoyl-CoA + H(+) = 1,4-dihydroxy-2-naphthoyl-CoA + H2O [RHEA:26562]
